Organism: Ceratophyllum demersum
Source: MapMan bin assignment (PLAZA 5.0)

Catalytic component SEC11 (2):
CDE04G0783, CDE02G0835

Component SPCs2 (2):
CDE03G0334, CDE04G3620

Component SPCs3 (2):
CDE06G1582, CDE06G1929

MapMan bin: Protein modification > targeting peptide maturation > endomembrane system > SPC endoplasmic signal peptidase complex
Identifier: 18.11.1.1
Parent bin: Protein modification > targeting peptide maturation > endomembrane system
Child terms with annotated genes: Protein modification > targeting peptide maturation > endomembrane system > SPC endoplasmic signal peptidase complex > catalytic component SEC11 (2); Protein modification > targeting peptide maturation > endomembrane system > SPC endoplasmic signal peptidase complex > component SPCs2 (2); Protein modification > targeting peptide maturation > endomembrane system > SPC endoplasmic signal peptidase complex > component SPCs3 (2)
